Organism: Umbelopsis isabellina. Proteins placed by automatic annotation (unreviewed entries).

Other members. Genes: INT43_001676 (A0A8H7PS91), INT43_000553 (A0A8H7UIR9)

Pathway: fatty acid beta-oxidation (lipid metabolism) in Umbelopsis isabellina.
